A KEGG organism pathway
Organism: Corynebacterium geronticis (Prokaryotes > Bacteria > Actinomycetota > Corynebacterium)
Genes are placed on KEGG's reference pathway by orthology. The organism may not use every step.

Genes:
* rng (CGERO_08235): Ribonuclease G [K08300; EC 3.1.26.12]
* eno (CGERO_03800): Enolase [K01689; EC 4.2.1.11]
* pnp (CGERO_06630): Polyribonucleotide nucleotidyltransferase [K00962; EC 2.7.7.8]
* deaD (CGERO_04395): ATP-dependent RNA helicase DeaD [K05592; EC 5.6.2.7]
* CGERO_04585: hypothetical protein [K03628]
* CGERO_06610: Putative ribonuclease J [K12574; EC 3.1.-.-]
* dnaK (CGERO_01220): Chaperone protein DnaK [K04043]
* groL1 (CGERO_01560): 60 kDa chaperonin 1 [K04077; EC 5.6.1.7]
* groL2 (CGERO_08695): 60 kDa chaperonin 1 [K04077; EC 5.6.1.7]
* CGERO_01565: Polyphosphate kinase 2 (PPK2) [K22468; EC 2.7.4.34]
* CGERO_03655: Polyphosphate kinase 2 (PPK2) [K22468; EC 2.7.4.34]
* cca (CGERO_10700): CCA-adding enzyme [K00974; EC 2.7.7.72, 3.1.3.-, 3.1.4.-]

This pathway is RNA degradation - Corynebacterium geronticis.
KEGG pathway cgk03018
Class: Genetic Information Processing > Folding, sorting and degradation

The correct processing, quality control and turnover of cellular RNA molecules are critical to many aspects in the expression of genetic information. In eukaryotes, two major pathways of mRNA decay exist and both pathways are initiated by poly(A) shortening of the mRNA. In the 5' to 3' pathway, this is followed by decapping which then permits the 5' to 3' exonucleolytic degradation of transcripts. In the 3' to 5' pathway, the exosome, a large multisubunit complex, plays a key role. The exosome exists in archaeal cells, too. In bacteria, endoribonuclease E, a key enzyme involved in RNA decay and processing, organizes a protein complex called degradosome. RNase E or R interacts with the phosphate-dependent exoribonuclease polynucleotide phosphorylase, DEAD-box helicases, and additional factors in the RNA-degrading complex.
